Organism: Flavobacterium rhamnosiphilum. Proteins placed by automatic annotation (unreviewed entries).

Sub-pathway: FMN from riboflavin (ATP route)
Step 1 of 1: riboflavin kinase (EC 2.7.1.26); FAD synthase (EC 2.7.7.2). Genes: E0I26_06465 (A0A4R5FB97)
  riboflavin + ATP = FMN + ADP + H(+) [RHEA:14357]
  FMN + ATP + H(+) = FAD + diphosphate [RHEA:17237]

Pathway: FMN biosynthesis (cofactor biosynthesis) in Flavobacterium rhamnosiphilum.
